Organism: Capnocytophaga granulosa. Proteins placed by automatic annotation (unreviewed entries).

Member: lipid IVA 3-deoxy-D-manno-octulosonic acid transferase (EC 2.4.99.12). Genes: SAMN05444420_10417 (A0A1H2W9L1)
  lipid IVA (E. coli) + CMP-3-deoxy-beta-D-manno-octulosonate = alpha-Kdo-(2->6)-lipid IVA (E. coli) + CMP + H(+) [RHEA:28066]

Pathway: LPS core biosynthesis (bacterial outer membrane biogenesis) in Capnocytophaga granulosa.
